# Bordetella parapertussis J291

Carbohydrate-active enzymes of this genome, by CAZy family (locus or protein name [GenBank protein]).
Taxonomy ID: 519
Lineage: cellular organisms; Bacteria; Pseudomonadati; Pseudomonadota; Betaproteobacteria; Burkholderiales; Alcaligenaceae; Bordetella
Glycoside Hydrolases (GH) in 15 proteins; GlycosylTransferases (GT) in 39 proteins; Carbohydrate Esterases (CE) in 3 proteins; Carbohydrate-Binding Modules (CBM) in 5 proteins

GH3 (1): FYB38_13125 (NagZ) [QGB84966.1]
GH23 (2): FYB38_01045 [QGB82827.1]; FYB38_05890 [QGB83697.1]
GH23+CBM50+CBM50 (1): FYB38_19560 [QGB86117.1]
GH31 (1): FYB38_18960 [QGB86013.1]
GH73 (1): FYB38_14510 (FlgJ) [QGB85204.1]
GH77 (1): FYB38_07330 (MalQ) [QGB83950.1]
GH102 (1): FYB38_21130 [QGB86407.1]
GH103 (2): FYB38_16170 [QGB85492.1]; FYB38_15875 (MltB) [QGB85441.1]
GHnc (3): FYB38_09895 [QGB84385.1]; FYB38_20580 [QGB86307.1]; FYB38_14185 (MltG) [QGB85146.1]
GT1 (1): FYB38_02465 [QGB83092.1]
GT2 (5): FYB38_18290 [QGB85891.1]; FYB38_13420 [QGB85014.1]; FYB38_19495 [QGB86105.1]; FYB38_10300 (PgaC) [QGB84454.1]; FYB38_06995 [QGB83890.1]
GT4 (16): FYB38_13400 [QGB85010.1]; FYB38_00705 [QGB82764.1]; FYB38_21500 [QGB86475.1]; FYB38_00465 [QGB82718.1]; FYB38_00750 [QGB86667.1]; FYB38_00785 [QGB82778.1]; FYB38_04055 [QGB83372.1]; FYB38_04060 [QGB83373.1]; FYB38_04065 [QGB83374.1]; FYB38_13430 [QGB85016.1]; FYB38_00770 [QGB82775.1]; FYB38_01110 [QGB82840.1]; FYB38_07015 [QGB83894.1]; FYB38_04045 [QGB83370.1]; FYB38_01005 [QGB82819.1]; FYB38_13415 [QGB85013.1]
GT5 (1): FYB38_07370 (GlgA) [QGB83952.1]
GT9 (2): FYB38_13385 [QGB85007.1]; FYB38_00810 (WaaC) [QGB82783.1]
GT19 (1): FYB38_14275 (LpxB) [QGB85161.1]
GT28 (1): FYB38_19090 (MurG) [QGB86038.1]
GT30 (1): FYB38_00815 [QGB82784.1]
GT51 (4): FYB38_13815 [QGB85085.1]; FYB38_08960 (PbpC) [QGB86734.1]; FYB38_20010 (MtgA) [QGB86200.1]; FYB38_00380 [QGB82702.1]
GT104 (1): FYB38_09915 (EarP) [QGB84389.1]
GT119 (2): FYB38_19095 (FtsW) [QGB86039.1]; FYB38_20645 (RodA) [QGB86319.1]
GT121 (1): FYB38_17670 [QGB85774.1]
GTnc (3): FYB38_00745 [QGB82771.1]; FYB38_00680 [QGB82759.1]; FYB38_17675 [QGB85775.1]
CE4 (1): FYB38_03515 [QGB83276.1]
CE4+GH153 (1): FYB38_10295 (PgaB) [QGB84453.1]
CE11 (1): FYB38_19060 [QGB86032.1]
CBM48+GH13 (1): FYB38_07355 (GlgB) [QGB83951.1]
CBM50 (3): FYB38_02575 (LysM) [QGB83109.1]; FYB38_00115 [QGB82651.1]; FYB38_06565 [QGB83818.1]